Nitrotoluene degradation - Desulfonema limicola
KEGG pathway dli00633
Organism: Desulfonema limicola (Prokaryotes > Bacteria > Thermodesulfobacteriota > Desulfonema)
The steps and any description are KEGG's general ones. This genome's genes are matched to them by orthology.
Class: Metabolism > Xenobiotics biodegradation and metabolism

Reactions
- 2,4-Diamino-6-nitrotoluene <=> 2,4-Diamino-6-hydroxylaminotoluene (R08034, EC 1.12.99.6, 1.2.7.1, 1.2.7.4). Catalysed by pyruvate ferredoxin oxidoreductase alpha subunit: porA (dnl_19250); pyruvate ferredoxin oxidoreductase gamma subunit: porC (dnl_21760); anaerobic carbon-monoxide dehydrogenase iron sulfur subunit: dnl_20650; anaerobic carbon-monoxide dehydrogenase catalytic subunit: cdhA (dnl_13210), cooS (dnl_20660); uptake hydrogenase small subunit: dnl_63610, dnl_05510; uptake hydrogenase large subunit: dnl_63620, dnl_05500.
- 2,4-Diamino-6-hydroxylaminotoluene <=> 2,4,6-Triaminotoluene (R08035, EC 1.8.1.22). Catalysed by dissimilatory sulfite reductase alpha subunit: dsrA (dnl_18160); dissimilatory sulfite reductase beta subunit: dsrB (dnl_18170).
